A KEGG organism pathway
Organism: Nonomuraea gerenzanensis (Prokaryotes > Bacteria > Actinomycetota > Nonomuraea)
The steps and any description are KEGG's general ones. This genome's genes are matched to them by orthology.
Only part of this genome's gene assignments is listed here.

Reactions
  L-Tryptophan => L-Formylkynurenine. L-Tryptophan + Oxygen <=> L-Formylkynurenine (R00678, EC 1.13.11.11). Catalysed by tryptophan 2,3-dioxygenase: LCN96_23450.
  3-Hydroxy-L-kynurenine => 3-Hydroxyanthranilate. 3-Hydroxy-L-kynurenine + H2O <=> 3-Hydroxyanthranilate + L-Alanine (R02668, EC 3.7.1.3). Catalysed by kynureninase: kynU (LCN96_54755).
  2-Aminomuconate semialdehyde => 2-Aminomuconate. 2-Aminomuconate semialdehyde + NAD+ + H2O <=> 2-Aminomuconate + H+ + NADH (R03889, EC 1.2.1.32). Catalysed by aminomuconate-semialdehyde/2-hydroxymuconate-6-semialdehyde dehydrogenase: LCN96_28035, LCN96_54785.
  3-Hydroxyanthranilate => Cinnavalininate. 2 3-Hydroxyanthranilate + 4 Oxygen <=> Cinnavalininate + 2 Superoxide + 2 Hydrogen peroxide + 2 H+ (R02670, EC 1.11.1.21, 1.11.1.6). Catalysed by catalase: LCN96_42015, LCN96_47185; catalase-peroxidase: katG (LCN96_32390).
  Indole-3-acetaldehyde => Indole-3-acetate. Indole-3-acetaldehyde + NAD+ + H2O <=> Indole-3-acetate + NADH + H+ (R02678, EC 1.2.1.3). Catalysed by aldehyde dehydrogenase (NAD+): LCN96_03135, LCN96_27025, LCN96_33455, LCN96_43835, LCN96_47415.
  L-Formylkynurenine => Formylanthranilate. L-Formylkynurenine + H2O <=> Formylanthranilate + L-Alanine (R03936, EC 3.7.1.3). Catalysed by kynureninase: kynU.
  L-Kynurenine => Anthranilate. L-Kynurenine + H2O <=> Anthranilate + L-Alanine (R00987, EC 3.7.1.3). Catalysed by kynureninase: kynU.
  3-Hydroxykynurenamine => 4,8-Dihydroxyquinoline. 3-Hydroxykynurenamine + Oxygen <=> 4,8-Dihydroxyquinoline + Ammonia + Hydrogen peroxide (R04907, EC 1.4.3.4). Catalysed by monoamine oxidase: LCN96_39355, LCN96_48180.
  2-Oxoadipate => Glutaryl-CoA. 2-Oxoadipate + CoA + NAD+ <=> Glutaryl-CoA + CO2 + NADH + H+ (R01933, EC 1.2.1.-). Catalysed by dihydrolipoyl dehydrogenase: lpdA (LCN96_15665), lpdA (LCN96_17420), lpdA (LCN96_52985); 2-oxoglutarate dehydrogenase E2 component (dihydrolipoamide succinyltransferase): LCN96_02925.
  Acetoacetyl-CoA => Acetyl-CoA. 2 Acetyl-CoA <=> CoA + Acetoacetyl-CoA (R00238, EC 2.3.1.9). Catalysed by acetyl-CoA C-acetyltransferase: LCN96_04410, LCN96_07200, LCN96_09100, LCN96_11000, LCN96_28095, LCN96_45020, LCN96_48485, LCN96_48715, LCN96_50335.
  5-Hydroxykynurenamine => 4,6-Dihydroxyquinoline. 5-Hydroxykynurenamine + H2O + Oxygen <=> 4,6-Dihydroxyquinoline + Ammonia + Hydrogen peroxide + H2O (R04908, EC 1.4.3.4). Catalysed by monoamine oxidase: LCN96_39355, LCN96_48180.
  Serotonin => 5-Hydroxyindoleacetaldehyde. Serotonin + H2O + Oxygen <=> 5-Hydroxyindoleacetaldehyde + Ammonia + Hydrogen peroxide (R02908, EC 1.4.3.4). Catalysed by monoamine oxidase: LCN96_39355, LCN96_48180.
  5-Hydroxyindoleacetaldehyde => 5-Hydroxyindoleacetate. 5-Hydroxyindoleacetaldehyde + NAD+ + H2O <=> 5-Hydroxyindoleacetate + H+ + NADH (R04903, EC 1.2.1.3). Catalysed by aldehyde dehydrogenase (NAD+): LCN96_03135, LCN96_27025, LCN96_33455, LCN96_43835, LCN96_47415.
  Tryptamine => Indole-3-acetaldehyde. Tryptamine + H2O + Oxygen <=> Indole-3-acetaldehyde + Ammonia + Hydrogen peroxide (R02173, EC 1.4.3.4). Catalysed by monoamine oxidase: LCN96_39355, LCN96_48180.

This pathway is Tryptophan metabolism - Nonomuraea gerenzanensis.
KEGG pathway ngn00380
Class: Metabolism > Amino acid metabolism
